IMP biosynthesis via salvage pathway in Acinetobacter ursingii ANC 3649

Class: Purine metabolism. Proteins placed by automatic annotation (unreviewed entries).

Sub-pathway: IMP from hypoxanthine
Step 1 of 1: hypoxanthine phosphoribosyltransferase (EC 2.4.2.8). Genes: F942_03085 (N9BYC6)
  GMP + diphosphate = guanine + 5-phospho-alpha-D-ribose 1-diphosphate [RHEA:25424]
  IMP + diphosphate = hypoxanthine + 5-phospho-alpha-D-ribose 1-diphosphate [RHEA:17973]
